Cysteine and methionine metabolism in unclassified Clostridiales 2 (metagenomic species pangenome msp_1288)
Subsystem of Gut microbiome atlas model msp_1288, a genome-scale metabolic model of unclassified Clostridiales 2 (metagenomic species pangenome msp_1288). It holds 28 reactions.
The model file names no subsystems; reactions are grouped by the subsystem or pathway that their identifiers have in BiGG, VMH, KEGG or MetaCyc, so a group may be only a fragment of its pathway.

reaction | equation | compartment | EC | gene rule | PMID
rxn00143: S-Adenosyl-L-homocysteine homocysteinylribohydrolase | H2O + S-Adenosyl-homocysteine <-> Adenine + S-Ribosylhomocysteine | cytosol | 3.2.2.9 | - | -
rxn01021: Methylthioadenosine methylthioribohydrolase | H2O + 5-Methylthioadenosine <-> Adenine + 5-Methylthio-D-ribose | cytosol | 3.2.2.16, 3.2.2.9 | - | -
rxn01022: 5'-Methylthioadenosine:orthophosphate | Phosphate + H+ + 5-Methylthioadenosine <-> Adenine + methylthioribose-1-phosphate | cytosol | 2.4.2.28 | - | -
rxn03057: 5-Methylthio-5-deoxy-D-ribose-1-phosphate ketol-isomerase | methylthioribose-1-phosphate <-> methylthioribulose-1-phosphate | cytosol | 5.3.1.23 | - | -
rxn05104: S-Methyl-5-thio-D-ribulose-1-phosphate hydro-lyase | methylthioribulose-1-phosphate -> H2O + 2,3-diketo5-methylthio-1-phosphopentane | cytosol | 4.2.1.109 | - | -
rxn05105: 2,3-diketo-5-methylthiopentyl-1-phosphate enolase | 2,3-diketo5-methylthio-1-phosphopentane <-> H+ + 2-Hydroxy-3-keto-5-methylthiopentenyl-1-phosphate | cytosol | 3.1.3.77 | - | -
rxn05106: 2-hydroxy-3-keto-5-methylthiopentenyl-1-phosphate phophatase | H2O + 2-Hydroxy-3-keto-5-methylthiopentenyl-1-phosphate -> Phosphate + H+ + 1,2-dihydroxy-3-keto-5-methylthiopentene | cytosol | 3.1.3.77 | - | -
rxn05092: 1,2-dihydroxy-5-(methylthio)pent-1-en-3-one:oxygen oxidoreductase | O2 + 1,2-dihydroxy-3-keto-5-methylthiopentene -> Formate + H+ + 4-methylthio 2-oxobutyrate | cytosol | 1.13.11.54 | - | -
rxn05108: 2-keto-4-methylthiobutyrate transamination | L-Glutamate + 4-methylthio 2-oxobutyrate <-> 2-Oxoglutarate + L-Methionine | cytosol | 2.6.1.5, 2.6.1.57 | - | -
rxn00647: L-Cysteine:2-oxoglutarate aminotransferase | 2-Oxoglutarate + L-Cysteine <-> L-Glutamate + Mercaptopyruvate | cytosol | 2.6.1.3, 2.6.1.1 | - | -
rxn01757: L-Cysteate:2-oxoglutarate aminotransferase | 2-Oxoglutarate + L-Cysteate <-> L-Glutamate + 3-Sulfopyruvate | cytosol | 2.6.1.1 | - | -
rxn01906: 3-Sulfino-L-alanine:2-oxoglutarate aminotransferase | L-Glutamate + 3-Sulfinopyruvate -> 2-Oxoglutarate + 3-Sulfinoalanine | cytosol | 2.6.1.1 | - | -
rxn04934: (R)-2-hydroxyacid:NAD+ oxidoreductase | NADH + H+ + 3-Sulfopyruvate -> NAD + (2R)-3-Sulfolactate | cytosol | 1.1.1.272 | - | -
rxn00126: ATP:L-methione S-adenosyltransferase | H2O + ATP + L-Methionine <-> Phosphate + PPi + S-Adenosyl-L-methionine | cytosol | 2.5.1.6 | - | -
rxn00127: S-Adenosyl-L-methionine carboxy-lyase | S-Adenosyl-L-methionine + H+ -> CO2 + S-Adenosylmethioninamine | cytosol | 4.1.1.50 | - | -
rxn01406: S-Adenosylmethioninamine:putrescine 3-aminopropyltransferase | Putrescine + S-Adenosylmethioninamine -> H+ + 5-Methylthioadenosine + Spermidine | cytosol | 2.5.1.16 | - | -
rxn02061: S-Adenosylmethioninamine:putrescine 3-aminopropyltransferase | Spermidine + S-Adenosylmethioninamine -> H+ + 5-Methylthioadenosine + Spermine | cytosol | 2.5.1.16, 2.5.1.22 | - | -
rxn00456: L-Methionine methanethiol-lyase (deaminating) | H2O + L-Methionine <-> NH3 + 2-Oxobutyrate + MTTL | cytosol | 4.4.1.11 | - | -
rxn00423: serine O-acetyltransferase | Acetyl-CoA + L-Serine -> CoA + O-Acetyl-L-serine | cytosol | 2.3.1.30 | - | -
rxn00566: L-Cysteine L-homocysteine-lyase (deaminating) | H2O + L-Cysteine -> NH3 + Pyruvate + H2S | cytosol | 4.1.99.1, 4.4.1.1, 4.4.1.8 | - | -
rxn01735: L-Cystine Lysteine-lyase (deaminating) | H2O + L-Cystine <-> NH3 + Pyruvate + Thiocysteine | cytosol | 4.4.1.1, 4.4.1.8 | - | -
rxn05957: O-Succinyl-L-homoserine succinate-lyase (adding cysteine) | H2S + O-Succinyl-L-homoserine -> Succinate + H+ + Homocysteine | cytosol | 2.5.1.48, 4.2.99.9, 2.5.1.- | - | -
rxn00693: 5-Methyltetrahydrofolate:L-homocysteine S-methyltransferase | 5-Methyltetrahydrofolate + Homocysteine -> L-Methionine + Tetrahydrofolate | cytosol | 2.1.1.13, 2.1.1.14 | - | -
rxn03052: 5-Methyltetrahydropteroyltri-L-glutamate:L-homocysteine | 5-Methyltetrahydropteroyltri-L-glutamate + Homocysteine -> L-Methionine + Tetrahydropteroyltri-L-glutamate | cytosol | 2.1.1.14 | - | -
rxn00645: L-Cysteine:oxygen oxidoreductase | O2 + L-Cysteine -> H+ + 3-Sulfinoalanine | cytosol | 1.13.11.20 | - | -
rxn00740: O-Succinyl-L-homoserine succinate-lyase (adding cysteine) | H2O + O-Succinyl-L-homoserine -> NH3 + Succinate + H+ + 2-Oxobutyrate | cytosol | 2.5.1.48, 4.2.99.9 | - | -
rxn02302: O-Acetyl-L-homoserine succinate-lyase (adding cysteine) | L-Cysteine + O-Acetyl-L-homoserine <-> Acetate + Cystathionine | cytosol | 2.5.1.49, 4.2.99.9 | - | -
rxn07450: L-cysteate bisulfite-lyase (deaminating) | H2O + L-Cysteate -> NH3 + Pyruvate + Sulfite | cytosol | 4.4.1.25 | - | -